Arginine and proline metabolism - Nocardiopsis sp. LDBS0036
KEGG pathway nocb00330
Organism: Nocardiopsis sp. LDBS0036 (Prokaryotes > Bacteria > Actinomycetota > Nocardiopsis)
Projected from a reference pathway through KEGG orthologs, so not all of it need apply to this organism.
Only part of this genome's gene assignments is listed here.
Class: Metabolism > Amino acid metabolism

## Proline metabolism (module M00972, complete in this genome)
(1) L-Ornithine <=> L-Glutamate 5-semialdehyde. L-Ornithine + 2-Oxoglutarate <=> L-Glutamate 5-semialdehyde + L-Glutamate (R00667, EC 2.6.1.13). Catalysed by ornithine--oxo-acid transaminase: rocD (UIS43_24780).
(2) L-Glutamate 5-semialdehyde <=> (S)-1-Pyrroline-5-carboxylate. L-Glutamate 5-semialdehyde <=> (S)-1-Pyrroline-5-carboxylate + H2O (R03314). Non-enzymatic.
(3) (S)-1-Pyrroline-5-carboxylate <=> L-Proline. L-Proline + NAD+ <=> (S)-1-Pyrroline-5-carboxylate + NADH + H+ (R01248, EC 1.5.1.2). Catalysed by pyrroline-5-carboxylate reductase: proC (UIS43_20620). Alternatively: L-Proline + NADP+ <=> (S)-1-Pyrroline-5-carboxylate + NADPH + H+ (R01251, EC 1.5.1.2). Catalysed by pyrroline-5-carboxylate reductase: proC.
(4) L-Proline => (S)-1-Pyrroline-5-carboxylate. L-Proline + Quinone <=> (S)-1-Pyrroline-5-carboxylate + Hydroquinone (R01253, EC 1.5.5.2). Catalysed by proline dehydrogenase: UIS43_21930.

## Proline biosynthesis, glutamate => proline (module M00015, complete in this genome)
(1) L-Glutamate => L-Glutamyl 5-phosphate. ATP + L-Glutamate <=> ADP + L-Glutamyl 5-phosphate (R00239, EC 2.7.2.11). Catalysed by glutamate 5-kinase: proB (UIS43_10545).
(2) L-Glutamyl 5-phosphate => L-Glutamate 5-semialdehyde. L-Glutamate 5-semialdehyde + Orthophosphate + NADP+ <=> L-Glutamyl 5-phosphate + NADPH + H+ (R03313, EC 1.2.1.41). Catalysed by glutamate-5-semialdehyde dehydrogenase: UIS43_10480.
(3) L-Glutamate 5-semialdehyde <=> (S)-1-Pyrroline-5-carboxylate. L-Glutamate 5-semialdehyde <=> (S)-1-Pyrroline-5-carboxylate + H2O (R03314). Non-enzymatic.
(4) (S)-1-Pyrroline-5-carboxylate <=> L-Proline. Reaction R01251 (proC), as in step 3 of module M00972.

## Further reactions
  S-Adenosylmethioninamine + Putrescine => Spermidine. S-Adenosylmethioninamine + Putrescine <=> 5'-Methylthioadenosine + Spermidine (R01920, EC 2.5.1.16). Catalysed by spermidine synthase: UIS43_21485.
  N4-Acetylaminobutanal => 4-Acetamidobutanoate. N4-Acetylaminobutanal + NAD+ + H2O <=> 4-Acetamidobutanoate + NADH + H+ (R05050, EC 1.2.1.3). Catalysed by aldehyde dehydrogenase (NAD+): UIS43_03330, UIS43_09855, UIS43_10720.
  L-Glutamate 5-semialdehyde => L-Glutamate. L-Glutamate 5-semialdehyde + NADP+ + H2O <=> L-Glutamate + NADPH + H+ (R13148, EC 1.2.1.88). Catalysed by 1-pyrroline-5-carboxylate dehydrogenase: pruA (UIS43_21925).
  L-Arginine => L-Ornithine. L-Arginine + 2 H2O <=> L-Ornithine + CO2 + 2 Ammonia (R13308, EC 3.5.3.27). Catalysed by arginine dihydrolase: UIS43_04895.
  4-Guanidinobutanamide => 4-Guanidinobutanoate. 4-Guanidinobutanamide + H2O <=> 4-Guanidinobutanoate + Ammonia (R03180, EC 3.5.1.4). Catalysed by amidase: UIS43_10750.
  4-Aminobutyraldehyde => 4-Aminobutanoate. 4-Aminobutyraldehyde + NADP+ + H2O <=> 4-Aminobutanoate + NADPH + H+ (R01986, EC 1.2.1.3). Catalysed by aldehyde dehydrogenase (NAD+): UIS43_03330, UIS43_09855, UIS43_10720.
  4-Aminobutyraldehyde => 4-Aminobutanoate. 4-Aminobutyraldehyde + NAD+ + H2O <=> 4-Aminobutanoate + NADH + H+ (R02549, EC 1.2.1.3). Catalysed by aldehyde dehydrogenase (NAD+): UIS43_03330, UIS43_09855, UIS43_10720.
  L-Glutamate 5-semialdehyde => L-Glutamate. L-Glutamate 5-semialdehyde + NAD+ + H2O <=> L-Glutamate + NADH + H+ (R00245, EC 1.2.1.88). Catalysed by 1-pyrroline-5-carboxylate dehydrogenase: pruA.
  (S)-1-Pyrroline-5-carboxylate => L-Glutamate. (S)-1-Pyrroline-5-carboxylate + NAD+ + 2 H2O <=> L-Glutamate + NADH + H+ (R00707, EC 1.2.1.88). Catalysed by 1-pyrroline-5-carboxylate dehydrogenase: pruA.
  L-1-Pyrroline-3-hydroxy-5-carboxylate => Hydroxyproline. Hydroxyproline + NAD+ <=> L-1-Pyrroline-3-hydroxy-5-carboxylate + NADH + H+ (R03291, EC 1.5.1.2). Catalysed by pyrroline-5-carboxylate reductase: proC.
  L-1-Pyrroline-3-hydroxy-5-carboxylate => Hydroxyproline. Hydroxyproline + NADP+ <=> L-1-Pyrroline-3-hydroxy-5-carboxylate + NADPH + H+ (R03293, EC 1.5.1.2). Catalysed by pyrroline-5-carboxylate reductase: proC.
  L-4-Hydroxyglutamate semialdehyde => L-erythro-4-Hydroxyglutamate. L-erythro-4-Hydroxyglutamate + NADH + H+ <=> L-4-Hydroxyglutamate semialdehyde + NAD+ + H2O (R05051, EC 1.2.1.88). Catalysed by 1-pyrroline-5-carboxylate dehydrogenase: pruA.
  L-erythro-4-Hydroxyglutamate => (4R)-4-Hydroxy-2-oxoglutarate. L-erythro-4-Hydroxyglutamate + 2-Oxoglutarate <=> (4R)-4-Hydroxy-2-oxoglutarate + L-Glutamate (R05052, EC 2.6.1.1). Catalysed by aspartate aminotransferase: UIS43_21150, UIS43_24740.
  L-1-Pyrroline-3-hydroxy-5-carboxylate => L-erythro-4-Hydroxyglutamate. L-1-Pyrroline-3-hydroxy-5-carboxylate + NAD+ + 2 H2O <=> L-erythro-4-Hydroxyglutamate + NADH + H+ (R04444, EC 1.2.1.88). Catalysed by 1-pyrroline-5-carboxylate dehydrogenase: pruA.
  L-1-Pyrroline-3-hydroxy-5-carboxylate => L-erythro-4-Hydroxyglutamate. L-1-Pyrroline-3-hydroxy-5-carboxylate + NADP+ + 2 H2O <=> L-erythro-4-Hydroxyglutamate + NADPH + H+ (R04445, EC 1.2.1.88). Catalysed by 1-pyrroline-5-carboxylate dehydrogenase: pruA.
  Peptide => L-Proline. Peptide + H2O <=> L-Proline + Peptide (R00135, EC 3.4.11.5). Catalysed by proline iminopeptidase: pip (UIS43_23745).

## Other genes on the map
  speB (UIS43_04880): (GenBank) agmatinase [K25365; EC 3.5.3.7, 3.5.3.10]

## Modules complete in this genome
  Proline biosynthesis, glutamate => proline (M00015)
  Proline degradation, proline => glutamate (M00970)
  Proline metabolism (M00972)
